Target: Ikzf1
Organism: Mus musculus (translated from human by orthology)
Evidence: text mining, prediction, high-throughput screens or automatic expansion of pathway diagrams; not curated as such by hand
Identifier: G5E8H3

Text-mined or predicted regulation:
- Gsk3b (Glycogen synthase kinase-3 beta) acts on Ikzf1 [REACH; PMID 32807499]
- E2f4 (Transcription factor E2F4) regulates transcription of Ikzf1 [HTRIdb, PAZAR, DoRothEA confidence D; PMID 17531812]
- Transcription factors without a cited paper, each regulates transcription of Ikzf1: Batf, Fli1, Lyl1, Runx3, Spib, Tbx21, Tcf7, Zeb2 [ARACNe-GTEx, ReMap, DoRothEA confidence C]; Bcl6, Bhlhe22, Bhlhe40, Clock, Crem, E2f6, Ebf1, Foxk2, Gata1, Hoxa9, Ikzf1, Junb, Klf1, Kmt2a, Maf, Meis2, Myb, Nfe2, Nfkb1, Nfkb2, Nr4a1, Pbx2, Pknox1, Rela, Sox6, Stat5a, Stat5b, Tal1, Tcf3, Terf1, Terf2 [ReMap, DoRothEA confidence D]; Ctcf, Egr1, Ets1, Fos, Foxp1, Sox2, Tfap2c [PAZAR, DoRothEA confidence D]; E2f1 [RegNetwork, TRED, DoRothEA confidence D]; Relb [HOCOMOCO, ReMap, DoRothEA confidence C]; Runx1 [PAZAR, ReMap, DoRothEA confidence B]; Spi1 [ARACNe-GTEx, PAZAR, ReMap, DoRothEA confidence B]